IMP biosynthesis via de novo pathway in Thiomonas bhubaneswarensis

Class: Purine metabolism. Proteins placed by automatic annotation (unreviewed entries).

Sub-pathway: IMP from 5-formamido-1-(5-phospho-D-ribosyl)imidazole-4-carboxamide
Step 1 of 1: IMP cyclohydrolase (EC 3.5.4.10); phosphoribosylaminoimidazolecarboxamide formyltransferase (EC 2.1.2.3). Genes: purH (Ga0061069_101236, A0A0K6HRP3)
  IMP + H2O = 5-formamido-1-(5-phospho-D-ribosyl)imidazole-4-carboxamide [RHEA:18445]
  (6R)-10-formyltetrahydrofolate + 5-amino-1-(5-phospho-beta-D-ribosyl)imidazole-4-carboxamide = 5-formamido-1-(5-phospho-D-ribosyl)imidazole-4-carboxamide + (6S)-5,6,7,8-tetrahydrofolate [RHEA:22192]

Sub-pathway: N(1)-(5-phospho-D-ribosyl)glycinamide from 5-phospho-alpha-D-ribose 1-diphosphate
Step 1 of 2: amidophosphoribosyltransferase (EC 2.4.2.14). Genes: purF (Ga0061069_106126, A0A0K6I405)
  5-phospho-beta-D-ribosylamine + L-glutamate + diphosphate = 5-phospho-alpha-D-ribose 1-diphosphate + L-glutamine + H2O [RHEA:14905]
Step 2 of 2: phosphoribosylamine--glycine ligase (EC 6.3.4.13). Genes: purD (Ga0061069_106235, A0A0K6I4Q9)
  5-phospho-beta-D-ribosylamine + glycine + ATP = N(1)-(5-phospho-beta-D-ribosyl)glycinamide + ADP + phosphate + H(+) [RHEA:17453]

Sub-pathway: N(2)-formyl-N(1)-(5-phospho-D-ribosyl)glycinamide from N(1)-(5-phospho-D-ribosyl)glycinamide (10-formyl THF route)
Step 1 of 1: phosphoribosylglycinamide formyltransferase 1 (EC 2.1.2.2). Genes: purN (Ga0061069_10620, A0A0K6I2W4)
  N(1)-(5-phospho-beta-D-ribosyl)glycinamide + (6R)-10-formyltetrahydrofolate = N(2)-formyl-N(1)-(5-phospho-beta-D-ribosyl)glycinamide + (6S)-5,6,7,8-tetrahydrofolate + H(+) [RHEA:15053]

Sub-pathway: N(2)-formyl-N(1)-(5-phospho-D-ribosyl)glycinamide from N(1)-(5-phospho-D-ribosyl)glycinamide (formate route)
Step 1 of 1: phosphoribosylglycinamide formyltransferase 2 (EC 6.3.1.21). Genes: purT (Ga0061069_103303, A0A0K6HYD4)
  N(1)-(5-phospho-beta-D-ribosyl)glycinamide + formate + ATP = N(2)-formyl-N(1)-(5-phospho-beta-D-ribosyl)glycinamide + ADP + phosphate + H(+) [RHEA:24829]

Sub-pathway: 5-amino-1-(5-phospho-D-ribosyl)imidazole from N(2)-formyl-N(1)-(5-phospho-D-ribosyl)glycinamide
Step 1 of 2: phosphoribosylformylglycinamidine synthase (EC 6.3.5.3). Genes: purL (Ga0061069_108105, A0A0K6I6M9)
  N(2)-formyl-N(1)-(5-phospho-beta-D-ribosyl)glycinamide + L-glutamine + ATP + H2O = 2-formamido-N(1)-(5-O-phospho-beta-D-ribosyl)acetamidine + L-glutamate + ADP + phosphate + H(+) [RHEA:17129]
Step 2 of 2: phosphoribosylformylglycinamidine cyclo-ligase (EC 6.3.3.1). Genes: purM (Ga0061069_105103, A0A0K6I204)
  2-formamido-N(1)-(5-O-phospho-beta-D-ribosyl)acetamidine + ATP = 5-amino-1-(5-phospho-beta-D-ribosyl)imidazole + ADP + phosphate + H(+) [RHEA:23032]

Sub-pathway: 5-amino-1-(5-phospho-D-ribosyl)imidazole-4-carboxylate from 5-amino-1-(5-phospho-D-ribosyl)imidazole (N5-CAIR route)
Step 1 of 2: 5-(carboxyamino)imidazole ribonucleotide synthase (EC 6.3.4.18). Genes: purK (Ga0061069_102195, A0A0K6HUY6)
  5-amino-1-(5-phospho-beta-D-ribosyl)imidazole + hydrogencarbonate + ATP = 5-carboxyamino-1-(5-phospho-D-ribosyl)imidazole + ADP + phosphate + 2 H(+) [RHEA:19317]
Step 2 of 2: 5-(carboxyamino)imidazole ribonucleotide mutase (EC 5.4.99.18). Genes: purE (Ga0061069_102194, A0A0K6HV67)
  5-carboxyamino-1-(5-phospho-D-ribosyl)imidazole + H(+) = 5-amino-1-(5-phospho-D-ribosyl)imidazole-4-carboxylate [RHEA:13193]

Sub-pathway: 5-amino-1-(5-phospho-D-ribosyl)imidazole-4-carboxamide from 5-amino-1-(5-phospho-D-ribosyl)imidazole-4-carboxylate
Step 1 of 2: phosphoribosylaminoimidazolesuccinocarboxamide synthase (EC 6.3.2.6). Genes: purC (Ga0061069_102191, A0A0K6HUK8)
  5-amino-1-(5-phospho-D-ribosyl)imidazole-4-carboxylate + L-aspartate + ATP = (2S)-2-[5-amino-1-(5-phospho-beta-D-ribosyl)imidazole-4-carboxamido]succinate + ADP + phosphate + 2 H(+) [RHEA:22628]
Step 2 of 2: adenylosuccinate lyase (EC 4.3.2.2). Genes: Ga0061069_101443 (A0A0K6HT49)
  N(6)-(1,2-dicarboxyethyl)-AMP = fumarate + AMP [RHEA:16853]
  (2S)-2-[5-amino-1-(5-phospho-beta-D-ribosyl)imidazole-4-carboxamido]succinate = 5-amino-1-(5-phospho-beta-D-ribosyl)imidazole-4-carboxamide + fumarate [RHEA:23920]

Sub-pathway: formate from 10-formyl-5,6,7,8-tetrahydrofolate
Step 1 of 1: formyltetrahydrofolate deformylase (EC 3.5.1.10). Genes: purU (Ga0061069_102353, A0A0K6HW57)
  (6R)-10-formyltetrahydrofolate + H2O = (6S)-5,6,7,8-tetrahydrofolate + formate + H(+) [RHEA:19833]
